MapMan bin: Protein translocation > mitochondrion > inner mitochondrion membrane TIM translocation system
Species: Tripterygium wilfordii
Database: MapMan bin assignment (PLAZA 5.0)
Identifier: 23.2.3
Parent bin: Protein translocation > mitochondrion
Child terms with annotated genes: Protein translocation > mitochondrion > inner mitochondrion membrane TIM translocation system > component Pam16 (2); Protein translocation > mitochondrion > inner mitochondrion membrane TIM translocation system > component Pam18 (3); Protein translocation > mitochondrion > inner mitochondrion membrane TIM translocation system > component Tim44 (2); Protein translocation > mitochondrion > inner mitochondrion membrane TIM translocation system > component Tim17 (3); Protein translocation > mitochondrion > inner mitochondrion membrane TIM translocation system > component Tim23 (3); Protein translocation > mitochondrion > inner mitochondrion membrane TIM translocation system > component Tim21 (1); Protein translocation > mitochondrion > inner mitochondrion membrane TIM translocation system > phosphatase component Tim50 (2); Protein translocation > mitochondrion > inner mitochondrion membrane TIM translocation system > component B14-7 (2)

Protein translocation > mitochondrion > inner mitochondrion membrane TIM translocation system > component Pam16 (2):
TWI53G1559, TWI74G0425

Protein translocation > mitochondrion > inner mitochondrion membrane TIM translocation system > component Pam18 (3):
TWI63G0107, TWI74G1165, TWI81G0449

Protein translocation > mitochondrion > inner mitochondrion membrane TIM translocation system > component Tim44 (2):
- TWI32G0756
- TWI34G1830

Protein translocation > mitochondrion > inner mitochondrion membrane TIM translocation system > component Tim17 (3):
- TWI34G1753
- TWI32G0407
- TWI63G0517

Protein translocation > mitochondrion > inner mitochondrion membrane TIM translocation system > component Tim23 (3):
TWI56G0343, TWI12G0545, TWI79G0419

Protein translocation > mitochondrion > inner mitochondrion membrane TIM translocation system > component Tim21 (1):
- TWI59G1399

Protein translocation > mitochondrion > inner mitochondrion membrane TIM translocation system > phosphatase component Tim50 (2):
TWI38G1202, TWI39G0456

Protein translocation > mitochondrion > inner mitochondrion membrane TIM translocation system > component B14-7 (2):
TWI77G0677, TWI53G0547
